FAD biosynthesis in Afipia broomeae ATCC 49717

Class: Cofactor biosynthesis. Proteins placed by automatic annotation (unreviewed entries).

Sub-pathway: FAD from FMN
Step 1 of 1: FAD synthase (EC 2.7.7.2); riboflavin kinase (EC 2.7.1.26). Genes: HMPREF9695_03340 (K8P2W4)
  FMN + ATP + H(+) = FAD + diphosphate [RHEA:17237]
  riboflavin + ATP = FMN + ADP + H(+) [RHEA:14357]
